Organism: Brachybacterium phenoliresistens. Proteins placed by automatic annotation (unreviewed entries).

Sub-pathway: 5-aminolevulinate from L-glutamyl-tRNA(Glu)
Step 1 of 2: glutamyl-tRNA reductase (EC 1.2.1.70). Genes: hemA (BF93_08595, Z9JQC1)
  (S)-4-amino-5-oxopentanoate + tRNA(Glu) + NADP(+) = L-glutamyl-tRNA(Glu) + NADPH + H(+) [RHEA:12344]
Step 2 of 2: glutamate-1-semialdehyde 2,1-aminomutase (EC 5.4.3.8). Genes: hemL (BF93_08555, Z9JPN7)
  (S)-4-amino-5-oxopentanoate = 5-aminolevulinate [RHEA:14265]

Sub-pathway: coproporphyrinogen-III from 5-aminolevulinate
Step 1 of 4: porphobilinogen synthase (EC 4.2.1.24). Genes: BF93_08560 (Z9JP54)
  2 5-aminolevulinate = porphobilinogen + 2 H2O + H(+) [RHEA:24064]
Step 3 of 4: uroporphyrinogen-III synthase (EC 4.2.1.75). Genes: BF93_08565 (Z9JNI8)
  hydroxymethylbilane = uroporphyrinogen III + H2O [RHEA:18965]
Step 4 of 4: uroporphyrinogen decarboxylase (EC 4.1.1.37). Genes: BF93_08590 (Z9JNJ6)
  uroporphyrinogen III + 4 H(+) = coproporphyrinogen III + 4 CO2 [RHEA:19865]

Pathway: protoporphyrin-IX biosynthesis (porphyrin-containing compound metabolism) in Brachybacterium phenoliresistens.
